Type III secretion system in Candidatus Kuenenia stuttgartiensis

Genome GCF_900232105.1 (Planctomycetota); 4 of 37 orthologous groups present.

- FlgN, Flagellar biosynthesis/type III secretory pathway chaperone FlgN (COG3418): KSMBR1_RS03125 (WP_099324025.1, 174 aa)
- SctL, Flagellar biosynthesis/Type III secretion system stator protein FliH/YscL/OrgB/HrpE, SctL family (COG1317): KSMBR1_RS02895 (WP_099323981.1, 233 aa)
- SctN, Flagellar biosynthesis/Type III secretion system ATPase FliI/YscN/InvC/EscN, SctN family (COG1157): KSMBR1_RS02890 (WP_099323980.1, 439 aa)
- SctQ, Flagellar biosynthesis/Type III secretion system protein FliN/YscQ/SpaO/HrcQ, SctQ family (COG1886): KSMBR1_RS02860 (WP_099323974.1, 46 aa)
Not found in this genome: MltE (COG0741), LcrH (COG6021), LcrQ (COG6030), SctA (COG6009), SctB (COG6010), SctD (COG6011), SctE (COG5613), SctF (COG6012), SctG (COG3126), SctI (COG6013), SctJ (COG4669), SctK (COG6014), SctO (COG6015), SctP (COG6016), SctR (COG4790), SctS (COG4794), SctT (COG4791), SctU (COG4792), SctV (COG4789), SctW (COG6017), SycN (COG6023), TyeA (COG6024), YlqH (COG2257), YopE (COG6025), YopH (COG5599), YopM (COG4886), YopP (COG6026), YopR (COG6028), YopT (COG6029), YscB (COG6020), YscE (COG6019), YscG (COG6018), YscX (COG6022)
